Organism: Erigeron canadensis
Source: MapMan bin assignment (PLAZA 5.0)

Genes assigned to this bin (2):
- ECA233G6105
- ECA240G1433

MapMan bin: RNA biosynthesis > RNA polymerase III-dependent transcription > TFIIIe transcription factor complex > component RPC31
Identifier: 15.4.5.3
Parent bin: RNA biosynthesis > RNA polymerase III-dependent transcription > TFIIIe transcription factor complex
